Organism: Pedobacter roseus. Proteins placed by automatic annotation (unreviewed entries).

Sub-pathway: pyridoxine 5'-phosphate from D-erythrose 4-phosphate
Step 3 of 5: phosphoserine transaminase (EC 2.6.1.52). Genes: serC (H9L23_04885, A0A7G9QJB5)
  O-phospho-L-serine + 2-oxoglutarate = 3-phosphooxypyruvate + L-glutamate [RHEA:14329]
  4-(phosphooxy)-L-threonine + 2-oxoglutarate = (R)-3-hydroxy-2-oxo-4-phosphooxybutanoate + L-glutamate [RHEA:16573]
Step 3 of 5: phosphoserine transaminase (EC 2.6.1.52). Genes: serC (H9L23_11050, A0A7G9QMJ4)
  4-(phosphooxy)-L-threonine + 2-oxoglutarate = (R)-3-hydroxy-2-oxo-4-phosphooxybutanoate + L-glutamate [RHEA:16573]
  O-phospho-L-serine + 2-oxoglutarate = 3-phosphooxypyruvate + L-glutamate [RHEA:14329]
Step 5 of 5: pyridoxine 5'-phosphate synthase (EC 2.6.99.2). Genes: pdxJ (H9L23_26125, A0A7G9QGN1)
  3-amino-2-oxopropyl phosphate + 1-deoxy-D-xylulose 5-phosphate = pyridoxine 5'-phosphate + phosphate + 2 H2O + H(+) [RHEA:15265]

Pathway: pyridoxine 5'-phosphate biosynthesis (cofactor biosynthesis) in Pedobacter roseus.
